A KEGG organism pathway
Organism: Sinomonas cyclohexanicum (Prokaryotes > Bacteria > Actinomycetota > Sinomonas)
Derived from the reference map by orthology, which does not show that the pathway is active here.

Genes:
  ligA1 (SCMU_13590): DNA ligase 1 [K01972; EC 6.5.1.2]
  SCMU_17930: DNA-directed DNA polymerase [K02337; EC 2.7.7.7]
  dnaN (SCMU_00020): DNA polymerase III subunit beta [K02338; EC 2.7.7.7]
  SCMU_21530: DNA-binding protein [K02340; EC 2.7.7.7]
  SCMU_07750: DNA polymerase III subunit delta [K02341; EC 2.7.7.7]
  SCMU_10890: hypothetical protein [K02342; EC 2.7.7.7]
  dnaQ (SCMU_24860): DNA polymerase III subunit epsilon [K02342; EC 2.7.7.7]
  SCMU_26800: 3'-5' exonuclease [K02342; EC 2.7.7.7]
  SCMU_05580: hypothetical protein [K02343; EC 2.7.7.7]
  SCMU_41150: single-strand DNA-binding protein [K03111]
  xseA (SCMU_27920): exodeoxyribonuclease 7 large subunit [K03601; EC 3.1.11.6]
  SCMU_27930: hypothetical protein [K03602; EC 3.1.11.6]
  SCMU_08850: DNA helicase [K03657; EC 5.6.2.4]
  SCMU_26740: DNA helicase [K03657; EC 5.6.2.4]
  SCMU_26770: ATP-dependent DNA helicase [K03657; EC 5.6.2.4]

The pathway described above: Mismatch repair - Sinomonas cyclohexanicum
KEGG pathway ccyc03430
Class: Genetic Information Processing > Replication and repair

DNA mismatch repair (MMR) is a highly conserved biological pathway that plays a key role in maintaining genomic stability. MMR corrects DNA mismatches generated during DNA replication, thereby preventing mutations from becoming permanent in dividing cells. MMR also suppresses homologous recombination and was recently shown to play a role in DNA damage signaling. Defects in MMR are associated with genome-wide instability, predisposition to certain types of cancer including HNPCC, resistance to certain chemotherapeutic agents, and abnormalities in meiosis and sterility in mammalian systems. The Escherichia coli MMR pathway has been extensively studied and is well characterized. In E. coli, the mismatch-activated MutS-MutL-ATP complex licenses MutH to incise the nearest unmethylated GATC sequence. UvrD and an exonuclease generate a gap. This gap is filled by pol III and DNA ligase. The GATC sites are then methylated by Dam. Several human MMR proteins have been identified based on their homology to E. coli MMR proteins. These include human homologs of MutS and MutL. Although E. coli MutS and MutL proteins are homodimers, human MutS and MutL homologs are heterodimers. The role of hemimethylated dGATC sites as a signal for strand discrimination is not conserved from E. coli to human. Human MMR is presumed to be nick-directed in vivo, and is thought to discriminate daughter and template strands using a strand-specific nick.
